# DNA damage response > nucleotide excision repair (NER) > multi-functional TFIIh complex > core module > subunit SSL1

Organism: Solanum tuberosum
Source: MapMan bin assignment (PLAZA 5.0)

Genes assigned to this bin (1):
- PGSC0003DMG401027913

Identifier: 14.6.3.2.2
Parent bin: DNA damage response > nucleotide excision repair (NER) > multi-functional TFIIh complex > core module
